Pathway: Quorum sensing - Rathayibacter tritici
KEGG pathway rtn02024
Organism: Rathayibacter tritici (Prokaryotes > Bacteria > Actinomycetota > Rathayibacter)
Genes are placed on KEGG's reference pathway by orthology. The organism may not use every step.
Only part of this genome's gene assignments is listed here.
Class: Cellular Processes > Cellular community - prokaryotes

## Interactions and regulation (reference wiring, genes placed by orthology)
* A6122_0040 [luxS] is linked to R-THMF (relation type not given).

## Genes
* A6122_1106: 3-deoxy-7-phosphoheptulonate synthase [K01626; EC 2.5.1.54]
* A6122_0667: long-chain-fatty-acid--CoA ligase [K01897; EC 6.2.1.3]
* A6122_1103: long-chain-fatty-acid--CoA ligase [K01897; EC 6.2.1.3]
* A6122_1451: long-chain-fatty-acid--CoA ligase [K01897; EC 6.2.1.3]
* A6122_1998: long-chain-fatty-acid--CoA ligase [K01897; EC 6.2.1.3]
* A6122_0645: ABC transporter ATP-binding protein [K01995]
* A6122_0644: ABC transporter ATP-binding protein [K01996]
* A6122_2512: ABC transporter permease [K02033]
* A6122_1842: ABC transporter substrate-binding protein [K02055]
* A6122_1896: preprotein translocase subunit SecA [K03070; EC 7.4.2.8]
* A6122_1501: signal recognition particle protein [K03106; EC 3.6.5.4]
* A6122_1504: signal recognition particle-docking protein FtsY [K03110]
* A6122_0040: S-ribosylhomocysteine lyase [K07173; EC 4.4.1.21]
* A6122_2124: riboflavin biosynthesis protein RibD [K11752; EC 3.5.4.26, 1.1.1.193]
* A6122_2322: hypothetical protein [K13063; EC 2.6.1.86]
* A6122_0056: hypothetical protein [K20276]
